Organism: Sequoiadendron giganteum
Source: MapMan bin assignment (PLAZA 5.0)

Genes assigned to this bin (1):
- SEGI_36645

MapMan bin: Cell wall organisation > lignin > monolignol biosynthesis > caffeoyl shikimate esterase (CSE)
Identifier: 21.6.1.3
Parent bin: Cell wall organisation > lignin > monolignol biosynthesis
